# Coenzyme metabolism > prenylquinone biosynthesis > plastoquinone biosynthesis

Organism: Lupinus albus
Source: MapMan bin assignment (PLAZA 5.0)

Coenzyme metabolism > prenylquinone biosynthesis > plastoquinone biosynthesis > homogentisate solanesyltransferase (HST) (1):
- Lalb_Chr25g0287711

Coenzyme metabolism > prenylquinone biosynthesis > plastoquinone biosynthesis > MSBQ-methyltransferase (APG1) (2):
- Lalb_Chr02g0142471
- Lalb_Chr06g0162751

Identifier: 7.8.4
Parent bin: Coenzyme metabolism > prenylquinone biosynthesis
Child terms with annotated genes: Coenzyme metabolism > prenylquinone biosynthesis > plastoquinone biosynthesis > homogentisate solanesyltransferase (HST) (1); Coenzyme metabolism > prenylquinone biosynthesis > plastoquinone biosynthesis > MSBQ-methyltransferase (APG1) (2)
